A KEGG organism pathway
Organism: Latimeria chalumnae (coelacanth) (Eukaryotes > Animals > Fishes > Coelacanthiformes)
Derived from the reference map by orthology, which does not show that the pathway is active here.

Genes:
EIF2S1 (102367658): eukaryotic translation initiation factor 2 subunit alpha [K03237]
EIF2S2 (102362802): eukaryotic translation initiation factor 2 subunit beta [K03238]
EIF2B1 (102352085): eukaryotic translation initiation factor 2B subunit alpha [K03239]
EIF2B5 (102349657): eukaryotic translation initiation factor 2B subunit epsilon [K03240]
102347587: translation initiation factor eIF-2B subunit gamma-like [K03241]
EIF2B3 (102351419): eukaryotic translation initiation factor 2B subunit gamma [K03241]
EIF2S3 (102366182): eukaryotic translation initiation factor 2 subunit gamma [K03242]
EIF2B4 (102350479): eukaryotic translation initiation factor 2B subunit delta [K03680]
EIF2B2 (102364409): eukaryotic translation initiation factor 2B subunit beta [K03754]
HSPA9 (102367702): heat shock protein family A (Hsp70) member 9 [K04043]
HSPD1 (102345460): heat shock protein family D (Hsp60) member 1 [K04077; EC 5.6.1.7]
HSP90AA1 (102356504): heat shock protein HSP 90-alpha [K04079]
102357218: heat shock protein HSP 90-alpha 1-like [K04079]
HSP90AB1 (102358704): heat shock protein 90 alpha family class B member 1 [K04079]
ATF4 (102365086): activating transcription factor 4 [K04374]
DDIT3 (102361121): DNA damage inducible transcript 3 [K04452]
102361530: tumor necrosis factor receptor superfamily member 10A/B [K04722]
102366259: tumor necrosis factor receptor superfamily member 10A/B [K04722]
102366681: tumor necrosis factor receptor superfamily member 10A/B [K04722]
102359594: serine/threonine-protein phosphatase PP1-beta catalytic subunit-like [K06269; EC 3.1.3.16]
PPP1CB (102359947): protein phosphatase 1 catalytic subunit beta [K06269; EC 3.1.3.16]
PPP1CA (102361180): protein phosphatase 1 catalytic subunit alpha [K06269; EC 3.1.3.16]
102361284: serine/threonine-protein phosphatase PP1-gamma catalytic subunit B-like [K06269; EC 3.1.3.16]
PPP1CC (102362859): protein phosphatase 1 catalytic subunit gamma [K06269; EC 3.1.3.16]
MTOR (102360124): mechanistic target of rapamycin [K07203; EC 2.7.11.1]
RPTOR (102347131): regulatory associated protein of MTOR complex 1 [K07204]
CHAC2 (102345960): ChaC cation transport regulator homolog 2 [K07232; EC 4.3.2.7]
CHAC1 (102366437): ChaC glutathione specific gamma-glutamylcyclotransferase 1 [K07232; EC 4.3.2.7]
MLST8 (102367494): MTOR associated protein, LST8 homolog [K08266]
DDIT4 (102346787): DNA damage inducible transcript 4 [K08270]
GABARAPL1 (102348715): GABA type A receptor associated protein like 1 [K08341]
102356442: gamma-aminobutyric acid receptor-associated protein-like 1 [K08341]
GABARAPL2 (102357322): GABA type A receptor associated protein like 2 [K08341]
LONP1 (102359473): lon peptidase 1, mitochondrial [K08675; EC 3.4.21.53]
EIF2AK3 (102359831): eukaryotic translation initiation factor 2-alpha kinase 3 [K08860; EC 2.7.11.1]
ATF3 (102363617): activating transcription factor 3 [K09032]
ATF5 (102366214): activating transcription factor 5 [K09044]
HSPA5 (102359987): heat shock protein family A (Hsp70) member 5 [K09490; EC 5.6.1.10]
TELO2 (102355339): telomere maintenance 2 [K11137]
AKT1S1 (102354837): AKT1 substrate 1 [K16184]
EIF2AK1 (102347891): eukaryotic translation initiation factor 2 alpha kinase 1 [K16194; EC 2.7.11.1]
EIF2AK2 (102365233): eukaryotic translation initiation factor 2 alpha kinase 2 [K16195; EC 2.7.11.1]
EIF2AK4 (102363377): eukaryotic translation initiation factor 2-alpha kinase 4-like [K16196; EC 2.7.11.1]
PPP1R15B (102359376): protein phosphatase 1 regulatory subunit 15B [K17558]
102359668: protein phosphatase 1 regulatory subunit 15B [K17558]
TRIB3 (102348868): tribbles homolog 2 [K19518]
GRB10B (102352775): growth factor receptor bound protein 10 [K20064]
102354048: DEP domain-containing mTOR-interacting protein [K20402]
DEPTOR (102364537): DEP domain containing MTOR interacting protein [K20402]
TTI1 (102366040): TELO2 interacting protein 1 [K20403]
CHCHD2 (102346240): coiled-coil-helix-coiled-coil-helix domain containing 2 [K22758]
CHCHD10 (102359660): coiled-coil-helix-coiled-coil-helix domain containing 10 [K22759]
OMA1 (102350810): OMA1 zinc metallopeptidase [K23010; EC 3.4.24.-]

Name of this pathway: Integrated stress response (ISR) signaling pathway - Latimeria chalumnae (coelacanth)
KEGG pathway lcm04156
Class: Cellular Processes > Cell growth and death
